Organism: Marchantia polymorpha
Source: MapMan bin assignment (MapMan store resource 538)

Genes assigned to this bin (1):
- mapoly0013s0163

MapMan bin: Coenzyme metabolism > molybdenum cofactor biosynthesis > molybdopterin biosynthesis > sulphurylase (CNX5)
Identifier: 7.1.2.1
Parent bin: Coenzyme metabolism > molybdenum cofactor biosynthesis > molybdopterin biosynthesis
